Pathway: Pantothenate and CoA biosynthesis - Lentisphaera profundi
KEGG pathway lpro00770
Organism: Lentisphaera profundi (Prokaryotes > Bacteria > Lentisphaerota > Lentisphaera)
Genes are placed on KEGG's reference pathway by orthology. The organism may not use every step.
Only part of this genome's gene assignments is listed here.
Class: Metabolism > Metabolism of cofactors and vitamins

[Coenzyme A biosynthesis, pantothenate => CoA (module M00120, complete in this genome)]
Step 1: Pantothenate => D-4'-Phosphopantothenate. ATP + Pantothenate <=> ADP + D-4'-Phosphopantothenate (R03018, EC 2.7.1.33). Catalysed by type III pantothenate kinase: PQO03_18350.
Step 2: D-4'-Phosphopantothenate => (R)-4'-Phosphopantothenoyl-L-cysteine. CTP + D-4'-Phosphopantothenate + L-Cysteine <=> CMP + Diphosphate + (R)-4'-Phosphopantothenoyl-L-cysteine (R04231, EC 6.3.2.5). Catalysed by phosphopantothenate---cysteine ligase (CTP): PQO03_19825.
Step 3: (R)-4'-Phosphopantothenoyl-L-cysteine => Pantetheine 4'-phosphate. (R)-4'-Phosphopantothenoyl-L-cysteine <=> Pantetheine 4'-phosphate + CO2 (R03269, EC 4.1.1.36). Catalysed by phosphopantothenoylcysteine decarboxylase: PQO03_01550.
Step 4: Pantetheine 4'-phosphate <=> Dephospho-CoA. ATP + Pantetheine 4'-phosphate <=> Diphosphate + Dephospho-CoA (R03035, EC 2.7.7.3). Catalysed by pantetheine-phosphate adenylyltransferase: coaD (PQO03_10165).
Step 5: Dephospho-CoA => CoA. ATP + Dephospho-CoA <=> ADP + CoA (R00130, EC 2.7.1.24). Catalysed by dephospho-CoA kinase: coaE (PQO03_07095).

[Pantothenate biosynthesis, valine/L-aspartate => pantothenate (module M00119, partly present)]
Step 1: L-Valine <=> 3-Methyl-2-oxobutanoic acid. L-Valine + 2-Oxoglutarate <=> 3-Methyl-2-oxobutanoic acid + L-Glutamate (R01214, EC 2.6.1.42). Catalysed by branched-chain amino acid aminotransferase: PQO03_02325.
Step 2: 3-Methyl-2-oxobutanoic acid => 2-Dehydropantoate. 5,10-Methylenetetrahydrofolate + 3-Methyl-2-oxobutanoic acid + H2O <=> Tetrahydrofolate + 2-Dehydropantoate (R01226, EC 2.1.2.11). Catalysed by 3-methyl-2-oxobutanoate hydroxymethyltransferase: panB (PQO03_02585).
Step 3: 2-Dehydropantoate <=> (R)-Pantoate. Reaction R02472.
Step 4: New starting compound: L-Aspartate => beta-Alanine. L-Aspartate <=> beta-Alanine + CO2 (R00489, EC 4.1.1.11). Catalysed by aspartate 1-decarboxylase: PQO03_02360.
Step 5: (R)-Pantoate + beta-Alanine => Pantothenate. ATP + (R)-Pantoate + beta-Alanine <=> AMP + Diphosphate + Pantothenate (R02473, EC 6.3.2.1). Catalysed by pantoate--beta-alanine ligase: panC (PQO03_02590).

[Further reactions]
  Pantetheine 4'-phosphate <=> Dephospho-CoA. Dephospho-CoA + H2O <=> Pantetheine 4'-phosphate + AMP (R03036, EC 3.6.1.9). Catalysed by nucleoside triphosphate diphosphatase: mazG (PQO03_02000).
  CoA + Apo-[acyl-carrier protein] => Acyl-carrier protein + Adenosine 3',5'-bisphosphate. CoA + Apo-[acyl-carrier protein] <=> Adenosine 3',5'-bisphosphate + Acyl-carrier protein (R01625, EC 2.7.8.7). Catalysed by holo-[acyl-carrier protein] synthase: acpS (PQO03_02480).
  Acyl-carrier protein => Pantetheine 4'-phosphate + Apo-[acyl-carrier protein]. Acyl-carrier protein + H2O <=> Pantetheine 4'-phosphate + Apo-[acyl-carrier protein] (R01623, EC 3.1.4.14). Catalysed by acyl carrier protein phosphodiesterase: PQO03_12345.
  Pyruvate => (S)-2-Acetolactate. (S)-2-Acetolactate + CO2 <=> 2 Pyruvate (R00226, EC 2.2.1.6). Catalysed by acetolactate synthase I/II/III large subunit: ilvB (PQO03_19080); acetolactate synthase I/III small subunit: ilvN (PQO03_19075).
  (S)-2-Acetolactate => (R)-2,3-Dihydroxy-3-methylbutanoate. (R)-2,3-Dihydroxy-3-methylbutanoate + NADP+ <=> (S)-2-Acetolactate + NADPH + H+ (R04439, EC 1.1.1.86). Catalysed by ketol-acid reductoisomerase: ilvC (PQO03_01795).
  (R)-2,3-Dihydroxy-3-methylbutanoate => 3-Methyl-2-oxobutanoic acid. (R)-2,3-Dihydroxy-3-methylbutanoate <=> 3-Methyl-2-oxobutanoic acid + H2O (R04441, EC 4.2.1.9). Catalysed by dihydroxy-acid dehydratase: ilvD (PQO03_07220).
  Pantetheine => Pantetheine 4'-phosphate. ATP + Pantetheine <=> ADP + Pantetheine 4'-phosphate (R02971, EC 2.7.1.33). Catalysed by type III pantothenate kinase: PQO03_18350.
  N-((R)-Pantothenoyl)-L-cysteine => (R)-4'-Phosphopantothenoyl-L-cysteine. ATP + N-((R)-Pantothenoyl)-L-cysteine <=> ADP + (R)-4'-Phosphopantothenoyl-L-cysteine (R04391, EC 2.7.1.33). Catalysed by type III pantothenate kinase: PQO03_18350.

[Modules complete in this genome]
  Valine/isoleucine biosynthesis, pyruvate => valine / 2-oxobutanoate => isoleucine (M00019)
  Coenzyme A biosynthesis, pantothenate => CoA (M00120)
